Glycine, serine, alanine, and threonine metabolism in Nautella italica CECT 7645
Subsystem of EMBL GEMs Nautella italica CECT 7645, a genome-scale metabolic model of Nautella italica CECT 7645. It holds 4 reactions and 4 genes.
The model file names no subsystems; reactions are grouped by the subsystem or pathway that their identifiers have in BiGG, VMH, KEGG or MetaCyc, so a group may be only a fragment of its pathway.

1. Glycine C acetyltransferase  irreversible (GLYATi), EC 2.3.1.37
   L-2-Amino-3-oxobutanoate + CoA => Acetyl-CoA + Glycine  (cytosol)
   Genes: WP_050687393.1

2. HSDx, EC 1.1.1.3
   L-Homoserine + NAD+ <=> L-Aspartate 4-semialdehyde + H+ + NADH  (cytosol)
   Genes: WP_008562167.1

3. L-allo-Threonine Aldolase (THRA2i), EC 4.1.2.5
   L-Allo-threonine => Acetaldehyde + Glycine  (cytosol)
   Genes: glyA [WP_008560943_1] or WP_008561731.1

4. Threonine aldolase (THRAi), EC 4.1.2.5
   L-Threonine => Acetaldehyde + Glycine  (cytosol)
   Genes: glyA [WP_008560943_1] or WP_008561731.1

Genes: WP_050687393.1, WP_008562167.1, glyA, WP_008561731.1